UDP-alpha-D-glucuronate biosynthesis in Clostridium kluyveri DSM 555

Class: Nucleotide-sugar biosynthesis. Proteins placed by automatic annotation (unreviewed entries).

Sub-pathway: UDP-alpha-D-glucuronate from UDP-alpha-D-glucose
Step 1 of 1: UDP-glucose 6-dehydrogenase (EC 1.1.1.22). Genes: rkpK (CKL_2099, A5MZ15)
  UDP-alpha-D-glucose + 2 NAD(+) + H2O = UDP-alpha-D-glucuronate + 2 NADH + 3 H(+) [RHEA:23596]
